MapMan bin: Protein translocation > chloroplast > thylakoid membrane Tat translocation system > component cpTatC
Species: Triticum aestivum
Database: MapMan bin assignment (PLAZA 5.0)
Identifier: 23.1.6.1
Parent bin: Protein translocation > chloroplast > thylakoid membrane Tat translocation system

Genes assigned to this bin (3):
- LOC123061168 (sec-independent protein translocase protein TATC, chloroplastic)
- LOC123069792 (sec-independent protein translocase protein TATC, chloroplastic)
- LOC123078240 (sec-independent protein translocase protein TATC, chloroplastic)
